# Carbapenem biosynthesis - Geobacillus genomosp. 3
KEGG pathway gjf00332
Organism: Geobacillus genomosp. 3 (Prokaryotes > Bacteria > Bacilli > Geobacillus)
Derived from the reference map by orthology, which does not show that the pathway is active here.
Class: Metabolism > Biosynthesis of other secondary metabolites

Reactions
- L-Glutamate => L-Glutamyl 5-phosphate. ATP + L-Glutamate <=> ADP + L-Glutamyl 5-phosphate (R00239, EC 2.7.2.11). Catalysed by glutamate 5-kinase: M493_10490.
- L-Glutamyl 5-phosphate => L-Glutamate 5-semialdehyde. L-Glutamate 5-semialdehyde + Orthophosphate + NADP+ <=> L-Glutamyl 5-phosphate + NADPH + H+ (R03313, EC 1.2.1.41). Catalysed by glutamate-5-semialdehyde dehydrogenase: proA (M493_10495).
